Organism: Theropithecus gelada. Proteins placed by automatic annotation (unreviewed entries).

Sub-pathway: 5-phospho-alpha-D-ribose 1-diphosphate from D-ribose 5-phosphate (route I)
Step 1 of 1: ribose-phosphate diphosphokinase (EC 2.7.6.1). Genes: PRPS2 (A0A8D2FC97)
  D-ribose 5-phosphate + ATP = 5-phospho-alpha-D-ribose 1-diphosphate + AMP + H(+) [RHEA:15609]

Not placed at a step:
Other members. Genes: PRPS1 (A0A8D2F3S8), PRPS1L1 (A0A8D2FXF0)

Pathway: 5-phospho-alpha-D-ribose 1-diphosphate biosynthesis (metabolic intermediate biosynthesis) in Theropithecus gelada.
